Pathway: Synaptic vesicle cycle - Panthera leo (lion)
KEGG pathway plez04721
Organism: Panthera leo (lion) (Eukaryotes > Animals > Mammals > Carnivora)
Projected from a reference pathway through KEGG orthologs, so not all of it need apply to this organism.
Class: Organismal Systems > Nervous system

Communication between neurons is mediated by the release of neurotransmitter from synaptic vesicles (SVs). At the nerve terminal, SVs cycle through repetitive episodes of exocytosis and endocytosis. SVs are filled with neurotransmitters by active transport. The loaded SVs are then docked at a specialized region of the presynaptic plasma membrane known as the active zone, where they undergo a priming reaction. Upon arrival of an action potential, Ca2+ enters through voltage-gated channels and neurotransmitter is released by exocytosis, usually in less than a millisecond. After fusion, the vesicle is retrieved by endocytosis and reloaded for another round of exocytosis.

Interactions and regulation (reference wiring, genes placed by orthology):
- CLTA group (CLTA, CLTB, CLTCL1, CLTC) binds AP2A2 group (AP2A2, AP2A1, AP2B1, AP2M1, AP2S1).
- RAB3A binds RIMS1.
- STXBP1 binds STX1A group (STX1A, STX3, STX2, STX1B).
- STX1A group binds SNAP25.
- VAMP2 binds STX1A group.
- Calcium cation binds SYT1.
- STX1A group binds VAMP2.

Genes:
- DNM1 (122204969): dynamin 1/3 [K01528; EC 3.6.5.5]
- DNM3 (122211596): dynamin 1/3 [K01528; EC 3.6.5.5]
- ATP6V1H (122211106): V-type H+-transporting ATPase subunit H [K02144]
- ATP6V1A (122198782): V-type H+-transporting ATPase subunit A [K02145; EC 7.1.2.2]
- ATP6V0D1 (122207617): V-type H+-transporting ATPase subunit d [K02146]
- ATP6V0D2 (122210781): V-type H+-transporting ATPase subunit d [K02146]
- ATP6V1B1 (122216178): V-type H+-transporting ATPase subunit B [K02147]
- ATP6V1B2 (122217549): V-type H+-transporting ATPase subunit B [K02147]
- ATP6V1C1 (122210680): V-type H+-transporting ATPase subunit C [K02148]
- ATP6V1C2 (122216621): V-type H+-transporting ATPase subunit C [K02148]
- ATP6V1D (122222847): V-type H+-transporting ATPase subunit D [K02149]
- ATP6V1E2 (122216016): V-type H+-transporting ATPase subunit E [K02150]
- ATP6V1E1 (122224061): V-type H+-transporting ATPase subunit E [K02150]
- ATP6V1F (122211033): V-type H+-transporting ATPase subunit F [K02151]
- ATP6V1G1 (122205013): V-type H+-transporting ATPase subunit G [K02152]
- ATP6V1G3 (122211865): V-type H+-transporting ATPase subunit G [K02152]
- ATP6V1G2 (122219681): V-type H+-transporting ATPase subunit G [K02152]
- ATP6V0E2 (122212976): V-type H+-transporting ATPase subunit e [K02153]
- ATP6V0E1 (122224551): V-type H+-transporting ATPase subunit e [K02153]
- TCIRG1 (122199605): V-type H+-transporting ATPase subunit a [K02154]
- ATP6V0A2 (122203301): V-type H+-transporting ATPase subunit a [K02154]
- ATP6V0A1 (122207154): V-type H+-transporting ATPase subunit a [K02154]
- ATP6V0A4 (122212205): V-type H+-transporting ATPase subunit a [K02154]
- ATP6V0C (122209920): V-type H+-transporting ATPase 16kDa proteolipid subunit [K02155]
- ATP6V0B (122227972): V-type H+-transporting ATPase 21kDa proteolipid subunit [K03661]
- CACNA1A (122213076): voltage-dependent calcium channel P/Q type alpha-1A [K04344]
- STX1A (122210101): syntaxin 1A [K04560]
- CLTA (122204511): clathrin light chain A [K04644]
- CLTB (122224344): clathrin light chain B [K04645]
- CLTCL1 (122203261): clathrin heavy chain [K04646]
- CLTC (122206487): clathrin heavy chain [K04646]
- CACNA1B (122204628): voltage-dependent calcium channel N type alpha-1B [K04849]
- SLC6A1 (122203778): solute carrier family 6 (neurotransmitter transporter, GABA) member 1 [K05034]
- SLC6A2 (122208695): solute carrier family 6 (neurotransmitter transporter, noradrenalin) member 2 [K05035]
- SLC6A3 (122198705): solute carrier family 6 (neurotransmitter transporter, dopamine) member 3 [K05036]
- SLC6A4 (122206174): solute carrier family 6 (neurotransmitter transporter, serotonin) member 4 [K05037]
- SLC6A5 (122200759): solute carrier family 6 (neurotransmitter transporter, glycine) member 5/9 [K05038]
- SLC6A9 (122227368): solute carrier family 6 (neurotransmitter transporter, glycine) member 5/9 [K05038]
- SLC6A11 (122203773): solute carrier family 6 (neurotransmitter transporter, GABA) member 11 [K05044]
- SLC6A12 (122224098): solute carrier family 6 (neurotransmitter transporter, betaine/GABA) member 12 [K05045]
- SLC6A13 (122224097): solute carrier family 6 (neurotransmitter transporter, GABA) member 13 [K05046]
- SLC1A2 (122199623): solute carrier family 1 (glial high affinity glutamate transporter), member 2 [K05613]
- SLC1A3 (122227425): solute carrier family 1 (glial high affinity glutamate transporter), member 3 [K05614]
- SLC1A6 (122213339): solute carrier family 1 (high affinity glutamate/aspartate transporter), member 6 [K05617]
- SLC1A7 (122227108): solute carrier family 1 (glutamate transporter), member 7 [K05618]
- NSF (122206003): vesicle-fusing ATPase [K06027; EC 3.6.4.6]
- RAB3A (122214178): Ras-related protein Rab-3A [K07882]
- SLC18A2 (122202784): MFS transporter, DHA1 family, solute carrier family 18 (vesicular amine transporter), member A1/2 [K08155]
- SLC18A1 (122216891): MFS transporter, DHA1 family, solute carrier family 18 (vesicular amine transporter), member A1/2 [K08155]
- STX3 (122199154): syntaxin 1B/2/3 [K08486]
- STX2 (122203169): syntaxin 1B/2/3 [K08486]
- STX1B (122209796): syntaxin 1B/2/3 [K08486]
- AP2A2 (122199269): AP-2 complex subunit alpha [K11824]
- AP2A1 (122207924): AP-2 complex subunit alpha [K11824]
- AP2B1 (122206830): AP-2 complex subunit beta-1 [K11825]
- AP2M1 (122229631): AP-2 complex subunit mu-1 [K11826]
- AP2S1 (122208025): AP-2 complex subunit sigma-1 [K11827]
- SLC17A6 (122199683): MFS transporter, ACS family, solute carrier family 17 (sodium-dependent inorganic phosphate cotransporter), member 6/7/8 [K12302]
- SLC17A7 (122208879): MFS transporter, ACS family, solute carrier family 17 (sodium-dependent inorganic phosphate cotransporter), member 6/7/8 [K12302]
- SLC17A8 (122225456): MFS transporter, ACS family, solute carrier family 17 (sodium-dependent inorganic phosphate cotransporter), member 6/7/8 [K12302]
- VAMP2 (122206135): vesicle-associated membrane protein 2 [K13504]
- SLC18A3 (122202775): MFS transporter, DHA1 family, solute carrier family 18 (vesicular acetylcholine transporter), member A3 [K14636]
- SLC32A1 (122215551): solute carrier family 32 (vesicular inhibitory amino acid transporter) [K15015]
- SYT1 (122224858): synaptotagmin-1 [K15290]
- RIMS1 (122220083): regulating synaptic membrane exocytosis protein 1 [K15291]
- STXBP1 (122204890): syntaxin-binding protein 1 [K15292]
- UNC13B (122205553): protein unc-13 A/B/C [K15293]
- UNC13A (122213095): protein unc-13 A/B/C [K15293]
- UNC13C (122222017): protein unc-13 A/B/C [K15293]
- CPLX2 (122201313): complexin-1/2 [K15294]
- CPLX1 (122218710): complexin-1/2 [K15294]
- CPLX4 (122203864): complexin-3/4 [K15295]
- CPLX3 (122221790): complexin-3/4 [K15295]
- NAPA (122208061): alpha-soluble NSF attachment protein [K15296]
- SNAP25 (122215809): synaptosomal-associated protein 25 [K18211]
- DNM2 (122213966): dynamin 2 [K23484; EC 3.6.5.5]
